One subsystem of EMBL GEMs Azospirillum thiophilum BV S, a genome-scale metabolic model of Azospirillum thiophilum BV S: 4 reactions and 6 genes.
The model file names no subsystems; reactions are grouped by the subsystem or pathway that their identifiers have in BiGG, VMH, KEGG or MetaCyc, so a group may be only a fragment of its pathway.

1. Glycerol-3-phosphate dehydrogenase (FAD), EC 1.1.99.5
   FAD + Glycerol 3-phosphate => Dihydroxyacetone phosphate + FADH2  (cytosol)
   Genes: WP_052710373.1

2. Inositol 2-dehydrogenase, EC 1.1.1.18
   Myo-Inositol + NAD+ => H+ + NADH + 2-Inosose  (cytosol)
   Genes: WP_045583488.1 or WP_045584195.1

3. Pyruvate synthase
   CoA + Pyruvate + Ferredoxin (oxidized form 4:2) => Acetyl-CoA + CO2 + H+ + Ferredoxin (reduced form 4:2)  (cytosol)
   Genes: WP_045583400.1

4. Pyruvate,phosphate dikinase., EC 2.7.9.1
   ATP + Phosphate + Pyruvate => AMP + H+ + Phosphoenolpyruvate + Diphosphate  (cytosol)
   Genes: WP_045581670.1 or WP_082109175.1

Subsystem: Central Metabolism